Sucrose biosynthesis in Acer yangbiense

Class: Glycan biosynthesis. Proteins placed by automatic annotation (unreviewed entries).

Sub-pathway: sucrose from D-fructose 6-phosphate and UDP-alpha-D-glucose
Step 1 of 2: sucrose-phosphate synthase (EC 2.4.1.14). Genes: EZV62_022577 (A0A5C7H8P4), EZV62_013552 (A0A5C7HZU1), EZV62_001199 (A0A5C7ITE5)
  beta-D-fructose 6-phosphate + UDP-alpha-D-glucose = sucrose 6(F)-phosphate + UDP + H(+) [RHEA:22172]
Step 2 of 2: sucrose-phosphate phosphatase (EC 3.1.3.24). Genes: EZV62_025112 (A0A5C7GXL9), EZV62_015879 (A0A5C7HM04), EZV62_015927 (A0A5C7HMW4)
  sucrose 6(F)-phosphate + H2O = sucrose + phosphate [RHEA:19289]
